D-ribose degradation in Acuticoccus sediminis

Class: Carbohydrate metabolism. Proteins placed by automatic annotation (unreviewed entries).

Sub-pathway: D-ribose 5-phosphate from beta-D-ribopyranose
Step 2 of 2: ribokinase (EC 2.7.1.15). Genes: rbsK (DLJ53_32215, A0A8B2NDM1)
  D-ribose + ATP = D-ribose 5-phosphate + ADP + H(+) [RHEA:13697]
